Alginate biosynthesis in Methylomonas denitrificans

Class: Glycan biosynthesis. Proteins placed by automatic annotation (unreviewed entries).

Other members. Genes: JT25_013865 (A0A126T658), JT25_001420 (A0A140E430)
